One subsystem of EMBL GEMs Arcanobacterium phocae DSM 10002, a genome-scale metabolic model of Arcanobacterium phocae DSM 10002: 6 reactions and 5 genes.
The model file names no subsystems; reactions are grouped by the subsystem or pathway that their identifiers have in BiGG, VMH, KEGG or MetaCyc, so a group may be only a fragment of its pathway.

- NADP+ + D-Serine <=> 2-Aminomalonate semialdehyde + H+ + NADPH in the cytosol. D-serine dehydrogenase, encoded by BLT51_RS01295 [WP_091278951_1].
- NADP+ + L-Serine <=> 2-Aminomalonate semialdehyde + H+ + NADPH in the cytosol. L-serine dehydrogenase (EC 1.1.1.276), encoded by BLT51_RS01295 [WP_091278951_1].
- L-Serine + 5,6,7,8-Tetrahydrofolate <=> Glycine + H2O + 5,10-Methylenetetrahydrofolate in the cytosol. Glycine hydroxymethyltransferase, reversible (EC 2.1.2.1), encoded by glyA [WP_091280498_1].
- Acetyl-CoA + Glycine <=> L-2-Amino-3-oxobutanoate + CoA in the cytosol. Glycine C-acetyltransferase (EC 2.3.1.37), encoded by BLT51_RS03250 [WP_091279864_1].
- L-Serine => Ammonium + Pyruvate in the cytosol. L-serine deaminase (EC 4.3.1.19), encoded by BLT51_RS07200 [WP_091281639_1].
- NAD+ + L-Threonine => L-2-Amino-3-oxobutanoate + H+ + NADH in the cytosol. L-threonine dehydrogenase (EC 1.1.1.103), encoded by WP_091279862.1.

Genes: BLT51_RS01295, glyA, BLT51_RS03250, BLT51_RS07200, WP_091279862.1

Subsystem: Glycine and Serine Metabolism